One subsystem of AGORA2 Prevotella nanceiensis DSM 19126, a genome-scale metabolic model of Prevotella nanceiensis DSM 19126, version 2.01: 4 reactions and 3 genes.
Reactions are grouped by the subsystem they have in other AGORA2 strains.

- Adenine + 5-Phospho-alpha-D-ribose 1-diphosphate → AMP + Diphosphate in the cytoplasm. Adenine Phosphoribosyltransferase (EC 2.4.2.7, 2.4.2.8), encoded by g.29667.CDS.1735.
- Guanine + 5-Phospho-alpha-D-ribose 1-diphosphate → GMP + Diphosphate in the cytoplasm. Guanine Phosphoribosyltransferase (EC 2.4.2.22, 2.4.2.7, 2.4.2.8), encoded by g.29667.CDS.1219.
- Hypoxanthine + 5-Phospho-alpha-D-ribose 1-diphosphate → IMP + Diphosphate in the cytoplasm. Hypoxanthine Phosphoribosyltransferase (Hypoxanthine) (EC 2.4.2.8), encoded by g.29667.CDS.1219.
- 5-Phospho-alpha-D-ribose 1-diphosphate + uracil → Diphosphate + UMP in the cytoplasm. uracil phosphoribosyltransferase (EC 2.4.2.9), encoded by unknown gene and g.29667.CDS.170.

Subsystem: Nucleotide salvage pathway